TRNA-queuosine biosynthesis in Desulforamulus putei DSM 12395

Class: tRNA modification. Proteins placed by automatic annotation (unreviewed entries).

Member: tRNA-guanosine(34) preQ1 transglycosylase (EC 2.4.2.29). Genes: tgt (SAMN02745133_00201, A0A1M4SQ88)
  7-aminomethyl-7-carbaguanine + guanosine(34) in tRNA = 7-aminomethyl-7-carbaguanosine(34) in tRNA + guanine [RHEA:24104]
Member: S-adenosylmethionine:tRNA ribosyltransferase-isomerase (EC 2.4.99.17). Genes: queA (SAMN02745133_00200, A0A1M4SQB8)
  7-aminomethyl-7-carbaguanosine(34) in tRNA + S-adenosyl-L-methionine = epoxyqueuosine(34) in tRNA + adenine + L-methionine + 2 H(+) [RHEA:32155]
Member: epoxyqueuosine reductase (EC 1.17.99.6). Genes: queH (SAMN02745133_00198, A0A1M4SQ43)
  epoxyqueuosine(34) in tRNA + AH2 = queuosine(34) in tRNA + A + H2O [RHEA:32159]
